Organism: Pisum sativum
Source: MapMan bin assignment (PLAZA 5.0)

Genes assigned to this bin (2):
- Psat6g232320
- Psat7g006440

MapMan bin: Protein biosynthesis > organelle machinery > translation initiation > initiation factor (IF-3)
Identifier: 17.7.3.4
Parent bin: Protein biosynthesis > organelle machinery > translation initiation
